# Streptomycin biosynthesis - Antarctobacter heliothermus
KEGG pathway aht00521
Organism: Antarctobacter heliothermus (Prokaryotes > Bacteria > Alphaproteobacteria > Antarctobacter)
Genes are placed on KEGG's reference pathway by orthology. The organism may not use every step.
Class: Metabolism > Biosynthesis of other secondary metabolites

dTDP-L-Rha biosynthesis, Glc-1P => dTDP-L-Rha (module M00793, complete in this genome):
1) D-Glucose 1-phosphate => dTDP-glucose. dTTP + D-Glucose 1-phosphate <=> Diphosphate + dTDP-glucose (R02328, EC 2.7.7.24). Catalysed by glucose-1-phosphate thymidylyltransferase: rmlA (ANTHELSMS3_00031).
2) dTDP-glucose => dTDP-4-oxo-6-deoxy-D-glucose. dTDP-glucose <=> dTDP-4-oxo-6-deoxy-D-glucose + H2O (R06513, EC 4.2.1.46). Catalysed by dTDP-glucose 4,6-dehydratase: ANTHELSMS3_00033.
3) dTDP-4-oxo-6-deoxy-D-glucose <=> dTDP-4-dehydro-beta-L-rhamnose (R06514, EC 5.1.3.13). Catalysed by dTDP-4-dehydrorhamnose 3,5-epimerase: rfbC (ANTHELSMS3_00032).
4) dTDP-4-dehydro-beta-L-rhamnose => dTDP-L-rhamnose. dTDP-L-rhamnose + NADP+ <=> dTDP-4-dehydro-beta-L-rhamnose + NADPH + H+ (R02777, EC 1.1.1.133). Catalysed by dTDP-4-dehydrorhamnose reductase: rfbD (ANTHELSMS3_00034).

Further reactions:
  D-Glucose 1-phosphate <=> D-Glucose 6-phosphate (R08639, EC 5.4.2.2). Catalysed by phosphoglucomutase: pgm (ANTHELSMS3_00769).
  1D-myo-Inositol 3-phosphate => myo-Inositol. 1D-myo-Inositol 3-phosphate + H2O <=> myo-Inositol + Orthophosphate (R01187, EC 3.1.3.25). Catalysed by myo-inositol-1(or 4)-monophosphatase: ANTHELSMS3_02011, ANTHELSMS3_00536, ANTHELSMS3_04959, ANTHELSMS3_01860.
  myo-Inositol => 2,4,6/3,5-Pentahydroxycyclohexanone. myo-Inositol + NAD+ <=> 2,4,6/3,5-Pentahydroxycyclohexanone + NADH + H+ (R01183, EC 1.1.1.18). Catalysed by myo-inositol 2-dehydrogenase / D-chiro-inositol 1-dehydrogenase: iolG (ANTHELSMS3_04469), idhA (ANTHELSMS3_02507), ANTHELSMS3_04658.
  D-Glucose => D-Glucose 6-phosphate. ATP + D-Glucose <=> ADP + D-Glucose 6-phosphate (R00299, EC 2.7.1.2). Catalysed by glucokinase: glk (ANTHELSMS3_02877).

Modules complete in this genome:
  dTDP-L-Rha biosynthesis, Glc-1P => dTDP-L-Rha (M00793)
